Pyrimidine metabolism - Arcobacter defluvii
KEGG pathway adz00240
Organism: Arcobacter defluvii (Prokaryotes > Bacteria > Campylobacterota > Arcobacter)
Projected from a reference pathway through KEGG orthologs, so not all of it need apply to this organism.
Class: Metabolism > Nucleotide metabolism

[Pyrimidine ribonucleotide biosynthesis, UMP => UDP/UTP,CDP/CTP (module M00052, complete in this genome)]
1) UMP <=> UDP. ATP + UMP <=> ADP + UDP (R00158, EC 2.7.4.22). Catalysed by uridylate kinase: pyrH (ADFLV_0800).
2) UDP <=> UTP. ATP + UDP <=> ADP + UTP (R00156, EC 2.7.4.6). Catalysed by nucleoside-diphosphate kinase: ndk (ADFLV_0422).
3) UTP => CTP. ATP + UTP + Ammonia <=> ADP + Orthophosphate + CTP (R00571, EC 6.3.4.2). Catalysed by CTP synthase: pyrG (ADFLV_2887). Alternatively: ATP + UTP + L-Glutamine + H2O <=> ADP + Orthophosphate + CTP + L-Glutamate (R00573, EC 6.3.4.2). Catalysed by CTP synthase: pyrG.
4) CTP <=> CDP. ATP + CDP <=> ADP + CTP (R00570, EC 2.7.4.6). Catalysed by nucleoside-diphosphate kinase: ndk.

[Deoxyribonucleotide biosynthesis, ADP/GDP/CDP/UDP => dATP/dGTP/dCTP/dUTP (module M00053, complete in this genome)]
1) ADP => dADP. dADP + Thioredoxin disulfide + H2O <=> Thioredoxin + ADP (R02017, EC 1.17.4.1). Catalysed by ribonucleoside-diphosphate reductase alpha chain: nrdA (ADFLV_0089); ribonucleoside-diphosphate reductase beta chain: nrdB (ADFLV_0090).
2) dADP => dATP. ATP + dADP <=> ADP + dATP (R01137, EC 2.7.4.6). Catalysed by nucleoside-diphosphate kinase: ndk.
3) New starting compound: GDP => dGDP. dGDP + Thioredoxin disulfide + H2O <=> GDP + Thioredoxin (R02019, EC 1.17.4.1). Catalysed by ribonucleoside-diphosphate reductase alpha chain: nrdA; ribonucleoside-diphosphate reductase beta chain: nrdB.
4) dGDP => dGTP. ATP + dGDP <=> ADP + dGTP (R01857, EC 2.7.4.6). Catalysed by nucleoside-diphosphate kinase: ndk.
5) New starting compound: CDP => dCDP. dCDP + Thioredoxin disulfide + H2O <=> Thioredoxin + CDP (R02024, EC 1.17.4.1). Catalysed by ribonucleoside-diphosphate reductase alpha chain: nrdA; ribonucleoside-diphosphate reductase beta chain: nrdB.
6) dCDP <=> dCTP. ATP + dCDP <=> ADP + dCTP (R02326, EC 2.7.4.6). Catalysed by nucleoside-diphosphate kinase: ndk.
7) New starting compound: UDP => dUDP. dUDP + Thioredoxin disulfide + H2O <=> Thioredoxin + UDP (R02018, EC 1.17.4.1). Catalysed by ribonucleoside-diphosphate reductase alpha chain: nrdA; ribonucleoside-diphosphate reductase beta chain: nrdB.
8) dUDP <=> dUTP. ATP + dUDP <=> ADP + dUTP (R02331, EC 2.7.4.6). Catalysed by nucleoside-diphosphate kinase: ndk.

[De novo pyrimidine biosynthesis, glutamine (+ PRPP) => UMP (module M00051, partly present)]
1) L-Glutamine => Carbamoyl phosphate. 2 ATP + L-Glutamine + HCO3- + H2O <=> 2 ADP + Orthophosphate + L-Glutamate + Carbamoyl phosphate (R00575, EC 6.3.5.5). Catalysed by carbamoyl-phosphate synthase large subunit: ADFLV_0822, carB (ADFLV_1233); carbamoyl-phosphate synthase small subunit: carA (ADFLV_0198).
2) Carbamoyl phosphate => N-Carbamoyl-L-aspartate. Carbamoyl phosphate + L-Aspartate <=> Orthophosphate + N-Carbamoyl-L-aspartate (R01397, EC 2.1.3.2). Catalysed by aspartate carbamoyltransferase catalytic subunit: pyrB (ADFLV_0411).
3) N-Carbamoyl-L-aspartate <=> (S)-Dihydroorotate. (S)-Dihydroorotate + H2O <=> N-Carbamoyl-L-aspartate (R01993, EC 3.5.2.3). Catalysed by dihydroorotase: pyrC (ADFLV_0349), ADFLV_2302.
4) (S)-Dihydroorotate <=> Orotate. (S)-Dihydroorotate + Quinone <=> Orotate + Hydroquinone (R01868, EC 1.3.5.2). Catalysed by dihydroorotate dehydrogenase: pyrD (ADFLV_1047).
5) Orotate + 5-Phospho-alpha-D-ribose 1-diphosphate <=> Orotidine 5'-phosphate. Orotidine 5'-phosphate + Diphosphate <=> Orotate + 5-Phospho-alpha-D-ribose 1-diphosphate (R01870, EC 2.4.2.10). Catalysed by orotate phosphoribosyltransferase: pyrE (ADFLV_2911).
6) Orotidine 5'-phosphate => UMP. Orotidine 5'-phosphate <=> UMP + CO2 (R00965, EC 4.1.1.23). Catalysed by orotidine-5'-phosphate decarboxylase: pyrF (ADFLV_2417).

[Pyrimidine deoxyribonucleotide biosynthesis, UDP => dTTP (module M00938, partly present)]
1) UDP => dUDP. Reaction R02018 (nrdA, nrdB), as in step 7 of module M00053.
2) dUDP <=> dUTP. Reaction R02331 (ndk), as in step 8 of module M00053.
3) dUTP => dUMP. Reaction R02100. No gene is listed for this step.
4) dUMP => dTMP. 5,10-Methylenetetrahydrofolate + dUMP + NADPH + H+ <=> Tetrahydrofolate + dTMP + NADP+ (R06613, EC 2.1.1.148). Catalysed by thymidylate synthase (FAD): thy (ADFLV_2998).
5) dTMP => dTDP. ATP + dTMP <=> ADP + dTDP (R02094, EC 2.7.4.9). Catalysed by dTMP kinase: tmk (ADFLV_1180).
6) dTDP <=> dTTP. ATP + dTDP <=> ADP + dTTP (R02093, EC 2.7.4.6). Catalysed by nucleoside-diphosphate kinase: ndk.

[Further reactions]
- Uracil => UMP. UMP + Diphosphate <=> Uracil + 5-Phospho-alpha-D-ribose 1-diphosphate (R00966, EC 2.4.2.9). Catalysed by uracil phosphoribosyltransferase: upp (ADFLV_1015); pyrimidine operon attenuation protein / uracil phosphoribosyltransferase: ADFLV_1965.
- UMP => Uridine. UMP + H2O <=> Uridine + Orthophosphate (R00963, EC 3.1.3.5). Catalysed by 5'-nucleotidase: ADFLV_2145; 5'/3'-nucleotidase: umpG (ADFLV_2895).
- Uridine <=> Uracil. Uridine + Orthophosphate <=> Uracil + alpha-D-Ribose 1-phosphate (R01876, EC 2.4.2.2). Catalysed by purine/pyrimidine-nucleoside phosphorylase: ADFLV_0887, ADFLV_1876.
- dUMP => dUDP. ATP + dUMP <=> ADP + dUDP (R02098, EC 2.7.4.9). Catalysed by dTMP kinase: tmk.
- dUMP => Deoxyuridine. dUMP + H2O <=> Deoxyuridine + Orthophosphate (R02102, EC 3.1.3.5). Catalysed by 5'-nucleotidase: ADFLV_2145; 5'/3'-nucleotidase: umpG.
- dTMP => Thymidine. dTMP + H2O <=> Thymidine + Orthophosphate (R01569, EC 3.1.3.5). Catalysed by 5'-nucleotidase: ADFLV_2145; 5'/3'-nucleotidase: umpG.
- Thymidine <=> Thymine + 2-Deoxy-D-ribose 1-phosphate. Thymidine + Orthophosphate <=> Thymine + 2-Deoxy-D-ribose 1-phosphate (R01570, EC 2.4.2.2). Catalysed by purine/pyrimidine-nucleoside phosphorylase: ADFLV_0887, ADFLV_1876.
- dTTP => dTMP. dTTP + H2O <=> dTMP + Diphosphate (R11323, EC 3.6.1.-). Catalysed by nucleoside triphosphate pyrophosphatase: maf (ADFLV_2725).
- UTP => UMP. UTP + H2O <=> UMP + Diphosphate (R00662, EC 3.6.1.-). Catalysed by nucleoside triphosphate pyrophosphatase: maf; UTP pyrophosphatase: ADFLV_0453.
- UTP => dUTP. UTP + Formate <=> dUTP + CO2 + H2O (R11635, EC 1.1.98.6). Catalysed by ribonucleoside-triphosphate reductase (formate): nrdD2 (ADFLV_1626).
- CTP => CMP. CTP + H2O <=> CMP + Diphosphate (R00515, EC 3.6.1.-). Catalysed by nucleoside triphosphate pyrophosphatase: maf.
- Cytosine <=> Cytidine. Cytidine + Orthophosphate <=> Cytosine + alpha-D-Ribose 1-phosphate (R02296, EC 2.4.2.2). Catalysed by purine/pyrimidine-nucleoside phosphorylase: ADFLV_0887, ADFLV_1876.
- CMP => Cytidine. CMP + H2O <=> Cytidine + Orthophosphate (R00511, EC 3.1.3.5). Catalysed by 5'-nucleotidase: ADFLV_2145; 5'/3'-nucleotidase: umpG.
- dCMP => dUMP. dCMP + H2O <=> dUMP + Ammonia (R01663, EC 3.5.4.12). Catalysed by dCMP deaminase: ADFLV_0121.
- dCMP => Deoxycytidine. dCMP + H2O <=> Deoxycytidine + Orthophosphate (R01664, EC 3.1.3.5). Catalysed by 5'-nucleotidase: ADFLV_2145; 5'/3'-nucleotidase: umpG.
- 2'-Deoxy-5-hydroxymethylcytidine-5'-diphosphate => 2'-Deoxy-5-hydroxymethylcytidine-5'-triphosphate. 2'-Deoxy-5-hydroxymethylcytidine-5'-diphosphate + ATP <=> 2'-Deoxy-5-hydroxymethylcytidine-5'-triphosphate + ADP (R00139, EC 2.7.4.6). Catalysed by nucleoside-diphosphate kinase: ndk.
- CTP => dCTP. CTP + Formate <=> dCTP + CO2 + H2O (R11636, EC 1.1.98.6). Catalysed by ribonucleoside-triphosphate reductase (formate): nrdD2.
- 2',3'-Cyclic UMP => 3'-UMP. 2',3'-Cyclic UMP + H2O <=> 3'-UMP (R03538, EC 3.1.4.16). Catalysed by 2',3'-cyclic-nucleotide 2'-phosphodiesterase: ADFLV_0570.
- 3'-UMP => Uridine. 3'-UMP + H2O <=> Uridine + Orthophosphate (R01877, EC 3.1.3.6). Catalysed by 5'/3'-nucleotidase: umpG.
- 2',3'-Cyclic CMP => 3'-CMP. 2',3'-Cyclic CMP + H2O <=> 3'-CMP (R03929, EC 3.1.4.16). Catalysed by 2',3'-cyclic-nucleotide 2'-phosphodiesterase: ADFLV_0570.
- 3'-CMP => Cytidine. 3'-CMP + H2O <=> Cytidine + Orthophosphate (R02370, EC 3.1.3.6). Catalysed by 5'/3'-nucleotidase: umpG.

[Modules complete in this genome]
- Pyrimidine ribonucleotide biosynthesis, UMP => UDP/UTP,CDP/CTP (M00052)
- Deoxyribonucleotide biosynthesis, ADP/GDP/CDP/UDP => dATP/dGTP/dCTP/dUTP (M00053)
